Pathway: Ascorbate and aldarate metabolism - Peterkaempfera bronchialis
KEGG pathway stri00053
Organism: Peterkaempfera bronchialis (Prokaryotes > Bacteria > Actinomycetota > Peterkaempfera)
The steps and any description are KEGG's general ones. This genome's genes are matched to them by orthology.
Class: Metabolism > Carbohydrate metabolism

[Reactions]
* UDP-glucose => UDP-glucuronate. UDP-glucose + H2O + 2 NAD+ <=> UDP-glucuronate + 2 NADH + 2 H+ (R00286, EC 1.1.1.22). Catalysed by UDPglucose 6-dehydrogenase: C7M71_010725.
* D-Glucuronolactone <=> D-Glucarate. D-Glucuronolactone + NAD+ + 2 H2O <=> D-Glucarate + NADH + H+ (R02957, EC 1.2.1.3). Catalysed by aldehyde dehydrogenase (NAD+): C7M71_011010, C7M71_029985.
* D-Glucarate <=> 5-Dehydro-4-deoxy-D-glucarate. D-Glucarate <=> 5-Dehydro-4-deoxy-D-glucarate + H2O (R02752, EC 4.2.1.40). Catalysed by glucarate dehydratase: C7M71_005095.
* 5-Dehydro-4-deoxy-D-glucarate <=> 2,5-Dioxopentanoate. 5-Dehydro-4-deoxy-D-glucarate <=> 2,5-Dioxopentanoate + H2O + CO2 (R02279, EC 4.2.1.41). Catalysed by 5-dehydro-4-deoxyglucarate dehydratase: C7M71_023700, C7M71_025630.
* 2,5-Dioxopentanoate <=> 2-Oxoglutarate. 2,5-Dioxopentanoate + NADP+ + H2O <=> 2-Oxoglutarate + NADPH + H+ (R00264, EC 1.2.1.3). Catalysed by aldehyde dehydrogenase (NAD+): C7M71_011010, C7M71_029985.
* D-Glucarate <=> 2-Dehydro-3-deoxy-D-glucarate. D-Glucarate <=> 2-Dehydro-3-deoxy-D-glucarate + H2O (R08056, EC 4.2.1.40). Catalysed by glucarate dehydratase: C7M71_005095.
* D-Galacturonate => D-Galactaro-1,5-lactone. D-Galacturonate + NAD+ <=> D-Galactaro-1,5-lactone + NADH + H+ (R10841, EC 1.1.1.203). Catalysed by uronate dehydrogenase: C7M71_025605.
* 3-Dehydro-L-gulonate => 3-Dehydro-L-gulonate 6-phosphate. 3-Dehydro-L-gulonate + ATP <=> 3-Dehydro-L-gulonate 6-phosphate + ADP (R07127, EC 2.7.1.53). Catalysed by L-xylulokinase: C7M71_001010.
